A KEGG organism pathway
Organism: Synechocystis sp. PCC 6803 (Prokaryotes > Bacteria > Cyanobacteriota > Synechocystis)
Derived from the reference map by orthology, which does not show that the pathway is active here.

[Genes]
* mfd (MYO_124570): transcription-repair coupling factor [K03723; EC 5.6.2.4]
* uvrA (MYO_18840): excinuclease ABC subunit [K03701]
* uvrB (MYO_123700): excinuclease ABC subunit [K03702]
* uvrC (MYO_110550): excinuclease ABC subunit [K03703]

Name of this pathway: Nucleotide excision repair - Synechocystis sp. PCC 6803
KEGG pathway syz03420
Class: Genetic Information Processing > Replication and repair
